A KEGG organism pathway
Organism: Pectobacterium colocasium (Prokaryotes > Bacteria > Enterobacteria > Pectobacterium)
The steps and any description are KEGG's general ones. This genome's genes are matched to them by orthology.
Only part of this genome's gene assignments is listed here.

Reactions:
  L-Aspartate <=> Oxaloacetate. L-Aspartate + 2-Oxoglutarate <=> Oxaloacetate + L-Glutamate (R00355, EC 2.6.1.1). Catalysed by aspartate aminotransferase: PJ912_24240.
  L-Aspartate => Oxaloacetate. L-Aspartate + H2O + Oxygen <=> Oxaloacetate + Ammonia + Hydrogen peroxide (R00357, EC 1.4.3.16). Catalysed by L-aspartate oxidase: nadB (PJ912_05645).
  L-Aspartate => L-Asparagine. ATP + L-Aspartate + Ammonia <=> AMP + Diphosphate + L-Asparagine (R00483, EC 6.3.1.1). Catalysed by aspartate--ammonia ligase: asnA (PJ912_12835).
  L-Asparagine => L-Aspartate. L-Asparagine + H2O <=> L-Aspartate + Ammonia (R00485, EC 3.5.1.1). Catalysed by L-asparaginase: PJ912_19670.
  L-Aspartate <=> D-Aspartate (R00491, EC 5.1.1.13). Catalysed by aspartate racemase: PJ912_21865.
  L-Aspartate => N-Carbamoyl-L-aspartate. Carbamoyl phosphate + L-Aspartate <=> Orthophosphate + N-Carbamoyl-L-aspartate (R01397, EC 2.1.3.2). Catalysed by aspartate carbamoyltransferase catalytic subunit: pyrB (PJ912_15105).

The pathway described above: Alanine, aspartate and glutamate metabolism - Pectobacterium colocasium
KEGG pathway pcoa00250
Class: Metabolism > Amino acid metabolism
